Organism: Brevibacillus brevis NBRC 100599. Proteins placed by automatic annotation (unreviewed entries).

Member: glycine hydroxymethyltransferase (EC 2.1.2.1). Genes: glyA (BBR47_54690, C0Z819)
  (6R)-5,10-methylene-5,6,7,8-tetrahydrofolate + glycine + H2O = (6S)-5,6,7,8-tetrahydrofolate + L-serine [RHEA:15481]
Member: formate--tetrahydrofolate ligase (EC 6.3.4.3). Genes: fhs (BBR47_56450, C0Z8J5)
  (6S)-5,6,7,8-tetrahydrofolate + formate + ATP = (6R)-10-formyltetrahydrofolate + ADP + phosphate [RHEA:20221]
Other members. Genes: BBR47_22040 (C0ZBM2)

Pathway: tetrahydrofolate interconversion (one-carbon metabolism) in Brevibacillus brevis NBRC 100599.
